Organism: Vibrio rumoiensis 1S-45. Proteins placed by automatic annotation (unreviewed entries).

Member: chorismate lyase (EC 4.1.3.40). Genes: ubiC (A1QC_07560, A0A1E5E3S8)
  chorismate = 4-hydroxybenzoate + pyruvate [RHEA:16505]
Member: 4-hydroxybenzoate polyprenyltransferase (EC 2.5.1.39). Genes: ubiA (A1QC_07565, A0A1E5E3P9)
  all-trans-octaprenyl diphosphate + 4-hydroxybenzoate = 4-hydroxy-3-(all-trans-octaprenyl)benzoate + diphosphate [RHEA:27782]
Member: 2-methoxy-6-polyprenyl-1,4-benzoquinol methylase (EC 2.1.1.201); demethylmenaquinone methyltransferase (EC 2.1.1.163). Genes: ubiE (A1QC_06695, A0A1E5E4F4)
  a 2-methoxy-6-(all-trans-polyprenyl)benzene-1,4-diol + S-adenosyl-L-methionine = a 5-methoxy-2-methyl-3-(all-trans-polyprenyl)benzene-1,4-diol + S-adenosyl-L-homocysteine + H(+) [RHEA:28286]
  a 2-demethylmenaquinol + S-adenosyl-L-methionine = a menaquinol + S-adenosyl-L-homocysteine + H(+) [RHEA:42640]
Member: 3-demethylubiquinol 3-O-methyltransferase (EC 2.1.1.64); 2-polyprenyl-6-hydroxyphenol methylase (EC 2.1.1.222). Genes: ubiG (A1QC_04485, A0A1E5E5K9)
  a 3-demethylubiquinol + S-adenosyl-L-methionine = a ubiquinol + S-adenosyl-L-homocysteine + H(+) [RHEA:44380]
  a 3-(all-trans-polyprenyl)benzene-1,2-diol + S-adenosyl-L-methionine = a 2-methoxy-6-(all-trans-polyprenyl)phenol + S-adenosyl-L-homocysteine + H(+) [RHEA:31411]
Other members. Genes: ubiK (A1QC_11975, A0A1E5DZP6), ubiF (A1QC_06840, A0A1E5E392), ubiJ (A1QC_06700, A0A1E5E3V8), ubiB (A1QC_06705, A0A1E5E3V9), A1QC_06760 (A0A1E5E3W7), A1QC_14480 (A0A1E5E4L0), A1QC_14485 (A0A1E5E4L5)

Pathway: ubiquinone biosynthesis (cofactor biosynthesis) in Vibrio rumoiensis 1S-45.
